Organism: Nicotiana attenuata

Inferred computationally, by protein orthology, from the curated rice pathway; names of forms and residue numbers follow that pathway's proteins.

Steps (the source gives no order; links and order are inferred where one step's product is used by another):

(1) Expression of OsNAC2
Outputs: Homologues of OsNAC2
Takes place in: nucleoplasm
Where:
  Homologues of OsNAC2 = any of NAC92, NAC100_1
Followed by: step 3

(2) Transcription of OsNAC1/OMTN1 in response to salinity
Outputs: Homologues of OsNAC2
Takes place in: nucleoplasm
Followed by: step 3

(3) Expression of OsSAPK1
Outputs: SAPK1 (LOC109206986)
Takes place in: nucleoplasm
Inhibitors (-): Homologues of OsNAC2

(4) Expression of MPK5
Outputs: MPK5 (LOC109208243)
Takes place in: nucleoplasm

(5) Expression of MPK8
Outputs: Homologues of MPK8
Takes place in: nucleoplasm
Where:
  Homologues of MPK8 = any of MPK8 (MPK19_0), MPK8 (MPK19_1)

(6) Expression of MPK15
Outputs: MPK15 (MPK16)
Takes place in: nucleoplasm

(7) Expression of OsNAC3 in response to drought and salinity
Outputs: OsNAC3 (LOC109205617)
Takes place in: nucleoplasm
Activated by: ABA
Where:
  ABA = (+)-abscisate

(8) Expression of OsERF101 (OsRAP2.6)
Outputs: Homologues of OsERF101
Takes place in: nucleoplasm
Activated by: RAP2-12_1
Where:
  Homologues of OsERF101 = any of ERF114, ERF115_0, ERF115_1

(9) Expression of SNAC2 (OsNAC6)
Outputs: SNAC2 (OsNAC6) (NAC002_2)
Takes place in: nucleoplasm
Activated by: sodium chloride | ERF019

(10) Expression of OsAB15
Outputs: ABI5
Takes place in: nucleoplasm

(11) Expression of OsWRKY13
Outputs: WRKY65_2
Takes place in: nucleoplasm

(12) Expression of ACA7
Outputs: Homologues of ACA7
Takes place in: plasma membrane
Inhibitors (-): ERF019 [nucleoplasm]
Where:
  Homologues of ACA7 = any of ACA7 (ACA4_0), ACA7 (ACA11)

(13) Transcription of OsNAC10 in response to salinity
Outputs: Homologues of OsNAC10
Takes place in: nucleoplasm
Where:
  Homologues of OsNAC10 = any of NAC029_1, NAC029_0

(14) Transcription of ONAC131 in response to salinity
Outputs: Homologues of OsNAC10
Takes place in: nucleoplasm
Activated by: Homologues of OsDRAP1 (aka ERF48, OsERF48)
Where:
  Homologues of OsDRAP1 (aka ERF48, OsERF48) = any of RAP2-4_2, RAP2-4_0, RAP2-4_1

Participating genes (23): ABI5, ACA11, ACA4_0, ERF019, ERF114, ERF115_0, ERF115_1, LOC109205617, LOC109206986, LOC109208243, MPK16, MPK19_0, MPK19_1, NAC002_2, NAC029_0, NAC029_1, NAC100_1, NAC92, RAP2-12_1, RAP2-4_0, RAP2-4_1, RAP2-4_2, WRKY65_2

Name of the pathway: TF network involved in salinity response
Plant Reactome R-NAT-9766881

Part of: Response to salinity